Organism: Cucumis sativus
Source: MapMan bin assignment (MapMan store resource 536)

Genes assigned to this bin (3):
- csav3_5g038540
- csav3_1g006080
- csav3_1g003000

MapMan bin: Cell division > cytokinesis > preprophase microtubule organization > TON1-TRM-PP2A (TTP) preprophase band formation complex > component TRM
Identifier: 13.4.1.2.2
Parent bin: Cell division > cytokinesis > preprophase microtubule organization > TON1-TRM-PP2A (TTP) preprophase band formation complex
